Protein lipoylation via exogenous pathway in Mogibacterium timidum

Class: Protein modification. Proteins placed by automatic annotation (unreviewed entries).

Sub-pathway: protein N(6)-(lipoyl)lysine from lipoate
Step 1 of 2: lipoate--protein ligase (EC 6.3.1.20). Genes: HW270_01285 (A0A7Y8VQF2)
  L-lysyl-[lipoyl-carrier protein] + (R)-lipoate + ATP = N(6)-[(R)-lipoyl]-L-lysyl-[lipoyl-carrier protein] + AMP + diphosphate + H(+) [RHEA:49288]
